A KEGG organism pathway
Organism: Azospira inquinata (Prokaryotes > Bacteria > Betaproteobacteria > Azospira)
Derived from the reference map by orthology, which does not show that the pathway is active here.
Only part of this genome's gene assignments is listed here.

## Reactions
- D-Mannose 6-phosphate <=> D-Mannose 1-phosphate (R01818, EC 5.4.2.8). Catalysed by phosphomannomutase / phosphoglucomutase: Azoinq_02730.
- D-Fructose => D-Fructose 6-phosphate. ATP + D-Fructose <=> ADP + D-Fructose 6-phosphate (R00760, EC 2.7.1.4). Catalysed by fructokinase: Azoinq_06830.
- D-Fructose 6-phosphate => D-Fructose 1,6-bisphosphate. ATP + D-Fructose 6-phosphate <=> ADP + D-Fructose 1,6-bisphosphate (R00756, EC 2.7.1.11). Catalysed by ATP-dependent phosphofructokinase / diphosphate-dependent phosphofructokinase: Azoinq_11530.
- D-Fructose 1,6-bisphosphate => D-Fructose 6-phosphate. D-Fructose 1,6-bisphosphate + H2O <=> D-Fructose 6-phosphate + Orthophosphate (R00762, EC 3.1.3.11). Catalysed by fructose-1,6-bisphosphatase I: Azoinq_03735.
- D-Fructose 6-phosphate <=> D-Fructose 1,6-bisphosphate. Diphosphate + D-Fructose 6-phosphate <=> Orthophosphate + D-Fructose 1,6-bisphosphate (R00764, EC 2.7.1.90). Catalysed by ATP-dependent phosphofructokinase / diphosphate-dependent phosphofructokinase: Azoinq_11530.
- D-Fructose 1,6-bisphosphate <=> D-Glyceraldehyde 3-phosphate. D-Fructose 1,6-bisphosphate <=> Glycerone phosphate + D-Glyceraldehyde 3-phosphate (R01068, EC 4.1.2.13). Catalysed by fructose-bisphosphate aldolase, class II: Azoinq_03845.
- D-Glyceraldehyde 3-phosphate <=> Glycerone phosphate (R01015, EC 5.3.1.1). Catalysed by triosephosphate isomerase (TIM): Azoinq_12145.
- D-Fructose 1-phosphate <=> Glycerone phosphate + D-Glyceraldehyde (R02568, EC 4.1.2.13). Catalysed by fructose-bisphosphate aldolase, class II: Azoinq_03845.
- D-Mannose => D-Mannose 6-phosphate. Protein N(pi)-phospho-L-histidine + D-Mannose <=> Protein histidine + D-Mannose 6-phosphate (R02630, EC 2.7.1.191). Catalysed by mannose PTS system EIIA component: Azoinq_06520.
- L-Fuculose 1-phosphate => (S)-Lactaldehyde + Glycerone phosphate. L-Fuculose 1-phosphate <=> Glycerone phosphate + (S)-Lactaldehyde (R02262, EC 4.1.2.17). Catalysed by L-fuculose-phosphate aldolase: Azoinq_10605.

Name of this pathway: Fructose and mannose metabolism - Azospira inquinata
KEGG pathway aiq00051
Class: Metabolism > Carbohydrate metabolism
